One subsystem of Path2Models BMID000000141079, a genome-scale metabolic model of Methanocella paludicola (strain DSM 17711 / JCM 13418 / NBRC 101707 / SANAE): 3 reactions and 2 genes.
The model assigns no subsystems; reactions are grouped by the KEGG pathway of their KEGG reaction, so a group may be only a fragment of its pathway. Arrows are two-way because the pipeline did not curate directions.

- 3-methyl-2-oxobutanoate + L-glutamate ⇌ L-valine zwitterion + 2-oxoglutarate in the intracellular. L-Valine:2-oxoglutarate aminotransferase (EC 2.6.1.42, 2.6.1.6), encoded by ilvE or MetaCyc_GI7G_2744_MONOMER. KEGG R01214.
- 2-oxoglutarate + L-isoleucine zwitterion ⇌ (S)-3-methyl-2-oxovalerate + L-glutamate in the intracellular. L-Isoleucine:2-oxoglutarate aminotransferase (EC 2.6.1.42, 2.6.1.67), encoded by ilvE or MetaCyc_GI7G_2744_MONOMER. KEGG R02199.
- 4-methyl-2-oxopentanoate + L-glutamate ⇌ L-leucine zwitterion + 2-oxoglutarate in the intracellular. L-Leucine:2-oxoglutarate aminotransferase (EC 2.6.1.42, 2.6.1.6, 2.6.1.67), encoded by ilvE or MetaCyc_GI7G_2744_MONOMER. KEGG R01090.

Genes: ilvE, MetaCyc_GI7G_2744_MONOMER

Subsystem: Glucosinolate biosynthesis